S-adenosylmethioninamine biosynthesis in Saccharomonospora cyanea NA-134

Class: Amine and polyamine biosynthesis. Proteins placed by automatic annotation (unreviewed entries).

Sub-pathway: S-adenosylmethioninamine from S-adenosyl-L-methionine
Step 1 of 1: adenosylmethionine decarboxylase (EC 4.1.1.50). Genes: speH (SaccyDRAFT_3302, H5XNT0)
  S-adenosyl-L-methionine + H(+) = S-adenosyl 3-(methylsulfanyl)propylamine + CO2 [RHEA:15981]
